AGORA2 Bacteroides clarus ERR2221196: Butanoate metabolism
Organism: Bacteroides clarus ERR2221196
3 reactions and 2 genes.

reaction | equation | compartment | EC | gene rule | PMID
acyl-CoA dehydrogenase (butanoyl-CoA) | Butanoyl-CoA + Flavin adenine dinucleotide oxidized <-> crotonoyl-CoA(4-) + Flavin adenine dinucleotide reduced | cytosol | 1.3.3.6, 1.3.8.1, 1.3.8.7 | Bacteroides_clarus_ERR2221196.RAST.CDS.916 | -
acetoin dehydrogenase complex | (R)-Acetoin + Coenzyme A + Nicotinamide adenine dinucleotide <-> Acetaldehyde + Acetyl-CoA + proton + Nicotinamide adenine dinucleotide - reduced | cytosol | 2.3.1.190 | Bacteroides_clarus_ERR2221196.RAST.CDS.358 or Bacteroides_clarus_ERR2221196.RAST.CDS.358 | -
glutaryl-CoA dehydrogenase | Flavin adenine dinucleotide oxidized + glutaryl-CoA(5-) + proton -> crotonoyl-CoA(4-) + Carbon dioxide + Flavin adenine dinucleotide reduced | cytosol | 1.3.8.6 | Bacteroides_clarus_ERR2221196.RAST.CDS.916 | -